Organism: Pseudaestuariivita atlantica. Proteins placed by automatic annotation (unreviewed entries).

Member: carnitine 3-dehydrogenase (EC 1.1.1.108). Genes: ATO11_02760 (A0A0L1JUS6)
  carnitine + NAD(+) = 3-dehydrocarnitine + NADH + H(+) [RHEA:19265]

Pathway: carnitine metabolism (amine and polyamine metabolism) in Pseudaestuariivita atlantica.
